RNA degradation - Benincasa hispida (wax gourd)
KEGG pathway bhj03018
Organism: Benincasa hispida (wax gourd) (Eukaryotes > Plants > Eudicots > Cucumber family)
The steps and any description are KEGG's general ones. This genome's genes are matched to them by orthology.
Class: Genetic Information Processing > Folding, sorting and degradation

The correct processing, quality control and turnover of cellular RNA molecules are critical to many aspects in the expression of genetic information. In eukaryotes, two major pathways of mRNA decay exist and both pathways are initiated by poly(A) shortening of the mRNA. In the 5' to 3' pathway, this is followed by decapping which then permits the 5' to 3' exonucleolytic degradation of transcripts. In the 3' to 5' pathway, the exosome, a large multisubunit complex, plays a key role. The exosome exists in archaeal cells, too. In bacteria, endoribonuclease E, a key enzyme involved in RNA decay and processing, organizes a protein complex called degradosome. RNase E or R interacts with the phosphate-dependent exoribonuclease polynucleotide phosphorylase, DEAD-box helicases, and additional factors in the RNA-degrading complex.

Interactions and regulation (reference wiring, genes placed by orthology):
Key: -> activation, -| inhibition, => induced expression, =| repressed expression, --- binding, -+- dissociation, ..> indirect effect, -/- lost interaction, ... state change.
PAB7 group (PAB7, PSRP2, PAB5, PAB2, 120081338 [PABPC]) -> 120078592 [CNOT7_8] group (120078592 [CNOT7_8], 120080326 [CNOT7_8], 120080385 [CNOT7_8], 120069519 [CNOT7_8], 120070061 [CNOT7_8], 120083908 [CNOT7_8], 120075888 [CNOT7_8], 120076378 [CNOT7_8], 120088496 [CNOT7_8])

Genes:
120071144: exosome complex component CSL4 [K07573]
120071294: exosome complex component RRP4 homolog [K03679]
120073987: exosome complex component RRP4 homolog isoform X1 [K03679]
120070855: putative exosome complex component rrp40 [K03681]
120069453: exosome complex component RRP43 isoform X1 [K12586]
RRP41L (120087783): exosome complex component RRP41-like isoform X1 [K12587]
120081303: exosome complex component RRP42 isoform X1 [K12589]
120081179: exosome complex component RRP41 homolog [K11600]
120075678: exosome complex exonuclease RRP46 homolog [K12590]
120071379: exosome complex component RRP45A-like isoform X1 [K03678]
EMB2763 (120077912): exosome complex exonuclease RRP44 homolog A [K12585; EC 3.1.13.-]
120074687: protein RRP6-like 2 [K12591; EC 3.1.13.-]
120085553: nuclear nucleic acid-binding protein C1D [K12592]
120087689: uncharacterized protein LOC120087689 [K12593]
120086513: terminal nucleotidyltransferase 4B [K03514; EC 2.7.7.19]
HEN2 (120079058): DExH-box ATP-dependent RNA helicase DExH10 isoform X1 [K12598; EC 5.6.2.6]
MTR4 (120067305): DExH-box ATP-dependent RNA helicase DExH9 isoform X1 [K12598; EC 5.6.2.6]
120084213: DExH-box ATP-dependent RNA helicase DExH11 isoform X1 [K12599; EC 5.6.2.6]
120086114: tetratricopeptide repeat protein SKI3 isoform X1 [K12600]
VIP3 (120071044): WD repeat-containing protein VIP3 [K12602]
120090466: carbon catabolite repressor protein 4 homolog 1-like [K12603; EC 3.1.13.4]
120073293: carbon catabolite repressor protein 4 homolog 1-like isoform X1 [K12603; EC 3.1.13.4]
120086574: carbon catabolite repressor protein 4 homolog 4 isoform X1 [K12603; EC 3.1.13.4]
120086028: CCR4-NOT transcription complex subunit 1 [K12604]
120088452: probable NOT transcription complex subunit VIP2 isoform X1 [K12605]
120089287: probable NOT transcription complex subunit VIP2 isoform X1 [K12605]
120090441: general negative regulator of transcription subunit 3 [K12580]
120088502: uncharacterized protein LOC120088502 isoform X1 [K10643; EC 2.3.2.27]
120078592: probable CCR4-associated factor 1 homolog 6 [K12581]
120080326: putative CCR4-associated factor 1 homolog 8 [K12581]
120080385: putative CCR4-associated factor 1 homolog 8 [K12581]
120069519: probable CCR4-associated factor 1 homolog 11 [K12581]
120070061: putative CCR4-associated factor 1 homolog 8 [K12581]
120083908: putative CCR4-associated factor 1 homolog 8 [K12581]
120075888: probable CCR4-associated factor 1 homolog 7 [K12581]
120076378: probable CCR4-associated factor 1 homolog 7 [K12581]
120088496: probable CCR4-associated factor 1 homolog 11 [K12581]
120078396: cell differentiation protein rcd1 isoform X1 [K12606]
120086069: CCR4-NOT transcription complex subunit 9 isoform X1 [K12606]
120070940: CCR4-NOT transcription complex subunit 10 [K12607]
ABCI20 (120083783): ABC transporter I family member 20 isoform X1 [K12608]
120087004: ABC transporter I family member 19-like [K12608]
120091280: DExH-box ATP-dependent RNA helicase DExH1 isoform X1 [K14442; EC 5.6.2.6]
HVT1 (120092403): DExH-box ATP-dependent RNA helicase DExH6 isoform X1 [K14442; EC 5.6.2.6]
ABO6 (120081418): DExH-box ATP-dependent RNA helicase DExH3 [K14442; EC 5.6.2.6]
120081436: DExH-box ATP-dependent RNA helicase DExH5, mitochondrial [K14442; EC 5.6.2.6]
120071172: DExH-box ATP-dependent RNA helicase DExH3 [K14442; EC 5.6.2.6]
AHG2 (120090924): poly(A)-specific ribonuclease PARN isoform X1 [K01148; EC 3.1.13.4]
LOH1 (120075068): uncharacterized CRM domain-containing protein At3g25440, chloroplastic [K01148; EC 3.1.13.4]
120086896: poly(A)-specific ribonuclease PARN-like isoform X1 [K01148; EC 3.1.13.4]
PAB7 (120091778): polyadenylate-binding protein 7 [K13126]
120081338: polyadenylate-binding protein 2-like [K13126]
PSRP2 (120085158): 30S ribosomal protein 2, chloroplastic [K13126]
PAB5 (120075751): polyadenylate-binding protein 3 [K13126]
PAB2 (120077753): polyadenylate-binding protein 2 [K13126]
DCP1 (120074186): mRNA-decapping enzyme-like protein [K12611; EC 3.-.-.-]
120080840: mRNA-decapping enzyme subunit 2-like isoform X1 [K12613; EC 3.6.1.62]
120074954: mRNA-decapping enzyme subunit 2-like [K12613; EC 3.6.1.62]
120083228: DEAD-box ATP-dependent RNA helicase 8 [K12614; EC 5.6.2.7]
VCS (120091631): enhancer of mRNA-decapping protein 4 isoform X1 [K12616]
120073490: protein PAT1 homolog 2-like [K12617]
120086431: protein PAT1 homolog isoform X1 [K12617]
XRN3 (120079701): 5'-3' exoribonuclease 3 isoform X1 [K12619; EC 3.1.13.-]
120083068: sm-like protein LSM1B [K12620]
120085256: sm-like protein LSM1B [K12620]
LSM2 (120087205): sm-like protein LSM2 [K12621]
LSM3A (120076562): sm-like protein LSM3A [K12622]
SAD1 (120077857): sm-like protein LSM5 [K12624]
120069507: sm-like protein LSM36B [K12625]
EMB2816 (120090144): sm-like protein LSM7 [K12626]
LSM8 (120082571): sm-like protein LSM8 isoform X1 [K12627]
120082232: cytosolic enolase 3 [K01689; EC 4.2.1.11]
ENO1 (120071457): enolase 1, chloroplastic [K01689; EC 4.2.1.11]
LOS2 (120074246): enolase [K01689; EC 4.2.1.11]
RIF10 (120091084): probable polyribonucleotide nucleotidyltransferase 1, chloroplastic [K00962; EC 2.7.7.8]
120091297: polyribonucleotide nucleotidyltransferase 2, mitochondrial [K00962; EC 2.7.7.8]
120074470: ATP-dependent DNA helicase RecQ-like [K03654; EC 5.6.2.4]
120091673: LOW QUALITY PROTEIN: ATP-dependent 6-phosphofructokinase 4, chloroplastic-like [K00850; EC 2.7.1.11]
120072233: ATP-dependent 6-phosphofructokinase 7-like [K00850; EC 2.7.1.11]
PFK2 (120073033): ATP-dependent 6-phosphofructokinase 2 isoform X1 [K00850; EC 2.7.1.11]
PFK5 (120089800): ATP-dependent 6-phosphofructokinase 5, chloroplastic [K00850; EC 2.7.1.11]
MTHSC70-2 (120091179): heat shock 70 kDa protein, mitochondrial [K04043]
HSP60 (120068589): chaperonin CPN60-2, mitochondrial [K04077; EC 5.6.1.7]
120081325: ruBisCO large subunit-binding protein subunit beta, chloroplastic [K04077; EC 5.6.1.7]
120071265: ruBisCO large subunit-binding protein subunit beta, chloroplastic [K04077; EC 5.6.1.7]
120086332: LOW QUALITY PROTEIN: chaperonin CPN60-2, mitochondrial-like [K04077; EC 5.6.1.7]
HSP60-3A (120087108): chaperonin CPN60-like 2, mitochondrial [K04077; EC 5.6.1.7]
